AGORA2 Anaerostipes hadrus ERR1022288: Thiamine metabolism
Organism: Anaerostipes hadrus ERR1022288
8 reactions and 11 genes.

1. 4-amino-5-hydroxymethyl-2-methylpyrimidine synthetase
   5-amino-1-(5-phospho-D-ribosyl)imidazole + H2O => 4-Amino-5-hydroxymethyl-2-methylpyrimidine + glycolaldehyde + 0.5 O2 + phosphate  (cytosol)
   Genes: ERR1022288.contigs.RAST.CDS.2111

2. hydroxymethylpyrimidine kinase (ATP), EC 2.7.1.49
   4-Amino-5-hydroxymethyl-2-methylpyrimidine + ATP => 4-Amino-2-methyl-5-phosphomethylpyrimidine + ADP + H+  (cytosol)
   Genes: ERR1022288.contigs.RAST.CDS.918

3. phosphomethylpyrimidine kinase, EC 2.7.4.7
   4-Amino-2-methyl-5-phosphomethylpyrimidine + ATP => 2-Methyl-4-amino-5-hydroxymethylpyrimidine diphosphate + ADP  (cytosol)
   Genes: ERR1022288.contigs.RAST.CDS.918

4. thiamine-phosphate diphosphorylase, EC 2.5.1.3
   2-Methyl-4-amino-5-hydroxymethylpyrimidine diphosphate + 4-Methyl-5-(2-phosphoethyl)-thiazole + H+ => Diphosphate + Thiamin monophosphate  (cytosol)
   Genes: ERR1022288.contigs.RAST.CDS.822

5. 4-amino-2-methyl-5-phosphomethylpyrimidine synthetase
   5-amino-1-(5-phospho-D-ribosyl)imidazole + H2O + NAD+ => 4-Amino-2-methyl-5-phosphomethylpyrimidine + 2 Formate + 3 H+ + NADH  (cytosol)

6. hydroxyethylthiazole kinase, EC 2.7.1.50
   4-Methyl-5-(2-hydroxyethyl)-thiazole + ATP => 4-Methyl-5-(2-phosphoethyl)-thiazole + ADP + H+  (cytosol)
   Genes: ERR1022288.contigs.RAST.CDS.821

7. thiazole phosphate synthesis
   ATP + L-cysteine + 1-deoxy-D-xylulose 5-phosphate + L-tyrosine => 4-Hydroxy-benzyl alcohol + 4-Methyl-5-(2-phosphoethyl)-thiazole + L-alanine + AMP + CO2 + H2O + H+ + Diphosphate  (cytosol)
   Genes: ERR1022288.contigs.RAST.CDS.2045 and ERR1022288.contigs.RAST.CDS.1134 and unknown genes and ERR1022288.contigs.RAST.CDS.1135 and (ERR1022288.contigs.RAST.CDS.564 or ERR1022288.contigs.RAST.CDS.942 or ERR1022288.contigs.RAST.CDS.1296)

8. Thiamin Pyrophosphokinase (Ec 2.7.6.2)
   ATP + Thiamin => AMP + H+ + Thiamine diphosphate  (cytosol)
   Genes: ERR1022288.contigs.RAST.CDS.1878